# Photosynthesis > photophosphorylation > chlororespiration > NADH dehydrogenase-like (NDH) complex > subcomplex B > component PnsB4/NDF6

Organism: Carpinus fangiana
Source: MapMan bin assignment (PLAZA 5.0)

Genes assigned to this bin (1):
- Cfa018925

Identifier: 1.1.8.1.3.4
Parent bin: Photosynthesis > photophosphorylation > chlororespiration > NADH dehydrogenase-like (NDH) complex > subcomplex B
